# Purine metabolism - Burkholderia dolosa
KEGG pathway bdl00230
Organism: Burkholderia dolosa (Prokaryotes > Bacteria > Betaproteobacteria > Burkholderia)
Derived from the reference map by orthology, which does not show that the pathway is active here.
Class: Metabolism > Nucleotide metabolism

De novo purine biosynthesis, PRPP + glutamine => IMP (module M00048, complete in this genome)
Step 1: 5-Phospho-alpha-D-ribose 1-diphosphate + L-Glutamine => 5-Phosphoribosylamine. 5-Phosphoribosylamine + Diphosphate + L-Glutamate <=> L-Glutamine + 5-Phospho-alpha-D-ribose 1-diphosphate + H2O (R01072, EC 2.4.2.14). Catalysed by amidophosphoribosyltransferase: purF (AK34_4463).
Step 2: 5-Phosphoribosylamine => 5'-Phosphoribosylglycinamide. ATP + 5-Phosphoribosylamine + Glycine <=> ADP + Orthophosphate + 5'-Phosphoribosylglycinamide (R04144, EC 6.3.4.13). Catalysed by phosphoribosylamine---glycine ligase: purD (AK34_810).
Step 3: 5'-Phosphoribosylglycinamide => 5'-Phosphoribosyl-N-formylglycinamide. 10-Formyltetrahydrofolate + 5'-Phosphoribosylglycinamide <=> Tetrahydrofolate + 5'-Phosphoribosyl-N-formylglycinamide (R04325, EC 2.1.2.2). Catalysed by phosphoribosylglycinamide formyltransferase 1: purN (AK34_570). Alternatively: Formate + ATP + 5'-Phosphoribosylglycinamide <=> ADP + Orthophosphate + 5'-Phosphoribosyl-N-formylglycinamide (R06974, EC 6.3.1.21). Catalysed by phosphoribosylglycinamide formyltransferase 2: purT (AK34_786).
Step 4: 5'-Phosphoribosyl-N-formylglycinamide => 2-(Formamido)-N1-(5'-phosphoribosyl)acetamidine. ATP + 5'-Phosphoribosyl-N-formylglycinamide + L-Glutamine + H2O <=> ADP + Orthophosphate + 2-(Formamido)-N1-(5'-phosphoribosyl)acetamidine + L-Glutamate (R04463, EC 6.3.5.3). Catalysed by phosphoribosylformylglycinamidine synthase: purL (AK34_1210).
Step 5: 2-(Formamido)-N1-(5'-phosphoribosyl)acetamidine => Aminoimidazole ribotide. ATP + 2-(Formamido)-N1-(5'-phosphoribosyl)acetamidine <=> ADP + Orthophosphate + Aminoimidazole ribotide (R04208, EC 6.3.3.1). Catalysed by phosphoribosylformylglycinamidine cyclo-ligase: purM (AK34_2389).
Step 6: Aminoimidazole ribotide => 5-Carboxyamino-1-(5-phospho-D-ribosyl)imidazole. ATP + Aminoimidazole ribotide + HCO3- <=> ADP + Orthophosphate + 5-Carboxyamino-1-(5-phospho-D-ribosyl)imidazole (R07404, EC 6.3.4.18). Catalysed by 5-(carboxyamino)imidazole ribonucleotide synthase: purK (AK34_467).
Step 7: 5-Carboxyamino-1-(5-phospho-D-ribosyl)imidazole <=> 1-(5-Phospho-D-ribosyl)-5-amino-4-imidazolecarboxylate (R07405, EC 5.4.99.18). Catalysed by 5-(carboxyamino)imidazole ribonucleotide mutase: purE (AK34_466).
Step 8: 1-(5-Phospho-D-ribosyl)-5-amino-4-imidazolecarboxylate <=> 1-(5'-Phosphoribosyl)-5-amino-4-(N-succinocarboxamide)-imidazole. ATP + 1-(5-Phospho-D-ribosyl)-5-amino-4-imidazolecarboxylate + L-Aspartate <=> ADP + Orthophosphate + 1-(5'-Phosphoribosyl)-5-amino-4-(N-succinocarboxamide)-imidazole (R04591, EC 6.3.2.6). Catalysed by phosphoribosylaminoimidazole-succinocarboxamide synthase: purC (AK34_465).
Step 9: 1-(5'-Phosphoribosyl)-5-amino-4-(N-succinocarboxamide)-imidazole <=> 1-(5'-Phosphoribosyl)-5-amino-4-imidazolecarboxamide. 1-(5'-Phosphoribosyl)-5-amino-4-(N-succinocarboxamide)-imidazole <=> Fumarate + 1-(5'-Phosphoribosyl)-5-amino-4-imidazolecarboxamide (R04559, EC 4.3.2.2). Catalysed by adenylosuccinate lyase: purB (AK34_2482).
Step 10: 1-(5'-Phosphoribosyl)-5-amino-4-imidazolecarboxamide => 1-(5'-Phosphoribosyl)-5-formamido-4-imidazolecarboxamide. 10-Formyltetrahydrofolate + 1-(5'-Phosphoribosyl)-5-amino-4-imidazolecarboxamide <=> Tetrahydrofolate + 1-(5'-Phosphoribosyl)-5-formamido-4-imidazolecarboxamide (R04560, EC 2.1.2.3). Catalysed by phosphoribosylaminoimidazolecarboxamide formyltransferase / IMP cyclohydrolase: purH (AK34_2459).
Step 11: 1-(5'-Phosphoribosyl)-5-formamido-4-imidazolecarboxamide <=> IMP. IMP + H2O <=> 1-(5'-Phosphoribosyl)-5-formamido-4-imidazolecarboxamide (R01127, EC 3.5.4.10). Catalysed by phosphoribosylaminoimidazolecarboxamide formyltransferase / IMP cyclohydrolase: purH.

Adenine ribonucleotide degradation, AMP => Urate (module M00958, complete in this genome)
Step 1: AMP => IMP. Reaction R00181. No gene is listed for this step.
Step 2: IMP => Inosine. IMP + H2O <=> Inosine + Orthophosphate (R01126, EC 3.1.3.5). Catalysed by 5'/3'-nucleotidase: surE (AK34_1301).
Step 3: From the substrate of step 1: AMP => Adenosine. AMP + H2O <=> Adenosine + Orthophosphate (R00183, EC 3.1.3.5). Catalysed by 5'/3'-nucleotidase: surE.
Step 4: Adenosine => Inosine. Adenosine + H2O <=> Inosine + Ammonia (R01560, EC 3.5.4.4). Catalysed by purine-nucleoside/S-methyl-5'-thioadenosine phosphorylase / adenosine deaminase: AK34_1332.
Step 5: Inosine <=> Hypoxanthine. Inosine + Orthophosphate <=> Hypoxanthine + alpha-D-Ribose 1-phosphate (R01863, EC 2.4.2.1). Catalysed by purine-nucleoside/S-methyl-5'-thioadenosine phosphorylase / adenosine deaminase: AK34_1332; purine/pyrimidine-nucleoside phosphorylase: AK34_3872.
Step 6: Hypoxanthine => Xanthine. Hypoxanthine + NAD+ + H2O <=> Xanthine + NADH + H+ (R01768, EC 1.17.1.4). Catalysed by xanthine dehydrogenase YagR molybdenum-binding subunit: AK34_156; xanthine dehydrogenase YagS FAD-binding subunit: AK34_155; xanthine dehydrogenase small subunit: xdhA (AK34_2341); xanthine dehydrogenase large subunit: xdhB (AK34_2340); xanthine dehydrogenase YagT iron-sulfur-binding subunit: AK34_154.
Step 7: Xanthine => Urate. Xanthine + NAD+ + H2O <=> Urate + NADH + H+ (R02103, EC 1.17.1.4). Catalysed by xanthine dehydrogenase YagR molybdenum-binding subunit: AK34_156; xanthine dehydrogenase YagS FAD-binding subunit: AK34_155; xanthine dehydrogenase small subunit: xdhA; xanthine dehydrogenase large subunit: xdhB; xanthine dehydrogenase YagT iron-sulfur-binding subunit: AK34_154.

Guanine ribonucleotide biosynthesis, IMP => GDP,GTP (module M00050, complete in this genome)
Step 1: IMP => Xanthosine 5'-phosphate. IMP + NAD+ + H2O <=> Xanthosine 5'-phosphate + NADH + H+ (R01130, EC 1.1.1.205). Catalysed by IMP dehydrogenase: guaB (AK34_1115).
Step 2: Xanthosine 5'-phosphate => GMP. ATP + Xanthosine 5'-phosphate + Ammonia <=> AMP + Diphosphate + GMP (R01230, EC 6.3.5.2). Catalysed by GMP synthase (glutamine-hydrolysing): guaA (AK34_1117), AK34_3015. Alternatively: ATP + Xanthosine 5'-phosphate + L-Glutamine + H2O <=> AMP + Diphosphate + GMP + L-Glutamate (R01231, EC 6.3.5.2). Catalysed by GMP synthase (glutamine-hydrolysing): guaA, AK34_3015.
Step 3: GMP <=> GDP. ATP + GMP <=> ADP + GDP (R00332, EC 2.7.4.8). Catalysed by guanylate kinase: gmk (AK34_2181).
Step 4: GDP <=> GTP. ATP + GDP <=> ADP + GTP (R00330, EC 2.7.4.6). Catalysed by nucleoside-diphosphate kinase: AK34_1309.

Adenine ribonucleotide biosynthesis, IMP => ADP,ATP (module M00049, complete in this genome)
Step 1: IMP => N6-(1,2-Dicarboxyethyl)-AMP. GTP + IMP + L-Aspartate <=> GDP + Orthophosphate + N6-(1,2-Dicarboxyethyl)-AMP (R01135, EC 6.3.4.4). Catalysed by adenylosuccinate synthase: purA (AK34_1323), purA (AK34_5341).
Step 2: N6-(1,2-Dicarboxyethyl)-AMP => AMP. N6-(1,2-Dicarboxyethyl)-AMP <=> Fumarate + AMP (R01083, EC 4.3.2.2). Catalysed by adenylosuccinate lyase: purB.
Step 3: AMP <=> ADP. ATP + AMP <=> 2 ADP (R00127, EC 2.7.4.3). Catalysed by adenylate kinase: adk (AK34_535).
Step 4: ADP <=> ATP. ATP + NDP <=> ADP + Nucleoside triphosphate (R00331, EC 2.7.4.6). Catalysed by nucleoside-diphosphate kinase: AK34_1309.

Deoxyribonucleotide biosynthesis, ADP/GDP/CDP/UDP => dATP/dGTP/dCTP/dUTP (module M00053, complete in this genome)
Step 1: ADP => dADP. dADP + Thioredoxin disulfide + H2O <=> Thioredoxin + ADP (R02017, EC 1.17.4.1). Catalysed by ribonucleoside-diphosphate reductase alpha chain: AK34_2548, AK34_5108; ribonucleoside-diphosphate reductase beta chain: AK34_2547.
Step 2: dADP <=> dATP. ATP + dADP <=> ADP + dATP (R01137, EC 2.7.4.6). Catalysed by nucleoside-diphosphate kinase: AK34_1309.
Step 3: New starting compound: GDP => dGDP. dGDP + Thioredoxin disulfide + H2O <=> GDP + Thioredoxin (R02019, EC 1.17.4.1). Catalysed by ribonucleoside-diphosphate reductase alpha chain: AK34_2548, AK34_5108; ribonucleoside-diphosphate reductase beta chain: AK34_2547.
Step 4: dGDP <=> dGTP. ATP + dGDP <=> ADP + dGTP (R01857, EC 2.7.4.6). Catalysed by nucleoside-diphosphate kinase: AK34_1309.
Step 5: New starting compound: CDP => dCDP. dCDP + Thioredoxin disulfide + H2O <=> Thioredoxin + CDP (R02024, EC 1.17.4.1). Catalysed by ribonucleoside-diphosphate reductase alpha chain: AK34_2548, AK34_5108; ribonucleoside-diphosphate reductase beta chain: AK34_2547.
Step 6: dCDP => dCTP. ATP + dCDP <=> ADP + dCTP (R02326, EC 2.7.4.6). Catalysed by nucleoside-diphosphate kinase: AK34_1309.
Step 7: New starting compound: UDP => dUDP. dUDP + Thioredoxin disulfide + H2O <=> Thioredoxin + UDP (R02018, EC 1.17.4.1). Catalysed by ribonucleoside-diphosphate reductase alpha chain: AK34_2548, AK34_5108; ribonucleoside-diphosphate reductase beta chain: AK34_2547.
Step 8: dUDP => dUTP. ATP + dUDP <=> ADP + dUTP (R02331, EC 2.7.4.6). Catalysed by nucleoside-diphosphate kinase: AK34_1309.

Guanine ribonucleotide degradation, GMP => Urate (module M00959, complete in this genome)
Step 1: GMP => Guanosine. GMP + H2O <=> Guanosine + Orthophosphate (R01227, EC 3.1.3.5). Catalysed by 5'/3'-nucleotidase: surE.
Step 2: Guanosine <=> Guanine. Guanosine + Orthophosphate <=> Guanine + alpha-D-Ribose 1-phosphate (R02147, EC 2.4.2.1). Catalysed by purine-nucleoside/S-methyl-5'-thioadenosine phosphorylase / adenosine deaminase: AK34_1332; purine/pyrimidine-nucleoside phosphorylase: AK34_3872.
Step 3: Guanine => Xanthine. Guanine + H2O <=> Xanthine + Ammonia (R01676, EC 3.5.4.3). Catalysed by guanine deaminase: guaD (AK34_2157).
Step 4: Xanthine => Urate. Reaction R02103 (AK34_156, AK34_155, xdhA, xdhB, AK34_154), as in step 7 of module M00958.

Purine degradation, xanthine => urea (module M00546, partly present)
Step 1: Xanthine => Urate. Reaction R02103 (AK34_156, AK34_155, xdhA, xdhB, AK34_154), as in step 7 of module M00958.
Step 2: Urate => 5-Hydroxyisourate. Reaction R02106 or R09514. No gene is listed for this step.
Step 3: 5-Hydroxyisourate => 5-Hydroxy-2-oxo-4-ureido-2,5-dihydro-1H-imidazole-5-carboxylate. 5-Hydroxyisourate + H2O <=> 5-Hydroxy-2-oxo-4-ureido-2,5-dihydro-1H-imidazole-5-carboxylate (R06601, EC 3.5.2.17). Catalysed by 5-hydroxyisourate hydrolase: uraH (AK34_1164).
Step 4: 5-Hydroxy-2-oxo-4-ureido-2,5-dihydro-1H-imidazole-5-carboxylate => (S)-Allantoin. 5-Hydroxy-2-oxo-4-ureido-2,5-dihydro-1H-imidazole-5-carboxylate <=> (S)-Allantoin + CO2 (R06604, EC 4.1.1.97). Catalysed by 2-oxo-4-hydroxy-4-carboxy-5-ureidoimidazoline decarboxylase: uraD (AK34_1159).
Step 5: (S)-Allantoin <=> Allantoate. (S)-Allantoin + H2O <=> Allantoate (R02425, EC 3.5.2.5). Catalysed by allantoinase: AK34_1158.
Step 6: Allantoate <=> Urea. Allantoate + H2O <=> (S)-Ureidoglycolate + Urea (R02422, EC 3.5.3.4). Catalysed by allantoicase: alc (AK34_1160), alc (AK34_2502).

Further reactions
  D-Ribose 5-phosphate => 5-Phospho-alpha-D-ribose 1-diphosphate. ATP + D-Ribose 5-phosphate <=> AMP + 5-Phospho-alpha-D-ribose 1-diphosphate (R01049, EC 2.7.6.1). Catalysed by ribose-phosphate pyrophosphokinase: prs (AK34_301).
  1-(5'-Phosphoribosyl)-5-amino-4-imidazolecarboxamide <=> 5-Amino-4-imidazolecarboxyamide. 1-(5'-Phosphoribosyl)-5-amino-4-imidazolecarboxamide + Diphosphate <=> 5-Amino-4-imidazolecarboxyamide + 5-Phospho-alpha-D-ribose 1-diphosphate (R04378, EC 2.4.2.7). Catalysed by adenine phosphoribosyltransferase: apt (AK34_320).
  AMP => Adenine. AMP + H2O <=> Adenine + D-Ribose 5-phosphate (R00182, EC 3.2.2.4). Catalysed by AMP nucleosidase: amn (AK34_4550).
  Adenine => Hypoxanthine. Adenine + H2O <=> Hypoxanthine + Ammonia (R01244, EC 3.5.4.2). Catalysed by adenine deaminase: add (AK34_2156).
  Hypoxanthine => IMP. IMP + Diphosphate <=> Hypoxanthine + 5-Phospho-alpha-D-ribose 1-diphosphate (R01132, EC 2.4.2.8). Catalysed by hypoxanthine phosphoribosyltransferase: AK34_2553.
  dAMP <=> dADP. ATP + dAMP <=> ADP + dADP (R01547, EC 2.7.4.3). Catalysed by adenylate kinase: adk.
  dAMP <=> Deoxyadenosine. dAMP + H2O <=> Deoxyadenosine + Orthophosphate (R02088, EC 3.1.3.5). Catalysed by 5'/3'-nucleotidase: surE.
  AMP <=> Adenine. AMP + Diphosphate <=> Adenine + 5-Phospho-alpha-D-ribose 1-diphosphate (R00190, EC 2.4.2.7). Catalysed by adenine phosphoribosyltransferase: apt.
  Adenosine <=> AMP. ATP + Adenosine <=> ADP + AMP (R00185, EC 2.7.1.20). Catalysed by adenosine kinase: AK34_2544.
  Adenosine <=> Adenine. Adenosine + Orthophosphate <=> Adenine + alpha-D-Ribose 1-phosphate (R01561, EC 2.4.2.1). Catalysed by purine-nucleoside/S-methyl-5'-thioadenosine phosphorylase / adenosine deaminase: AK34_1332; purine/pyrimidine-nucleoside phosphorylase: AK34_3872.
  Xanthine => Xanthosine 5'-phosphate. Xanthosine 5'-phosphate + Diphosphate <=> Xanthine + 5-Phospho-alpha-D-ribose 1-diphosphate (R02142, EC 2.4.2.8). Catalysed by hypoxanthine phosphoribosyltransferase: AK34_2553.
  Xanthosine 5'-phosphate => Xanthosine. Xanthosine 5'-phosphate + H2O <=> Xanthosine + Orthophosphate (R02719, EC 3.1.3.5). Catalysed by 5'/3'-nucleotidase: surE.
  Xanthosine <=> Xanthine. Xanthosine + Orthophosphate <=> Xanthine + alpha-D-Ribose 1-phosphate (R02297, EC 2.4.2.1). Catalysed by purine/pyrimidine-nucleoside phosphorylase: AK34_3872.
  (S)-Allantoin <=> (R)(-)-Allantoin (R03925, EC 5.1.99.3). Catalysed by allantoin racemase: AK34_1157.
  (S)-Ureidoglycine => (S)-Ureidoglycolate. (S)-Ureidoglycine + H2O <=> (S)-Ureidoglycolate + Ammonia (R05554, EC 3.5.3.26). Catalysed by (S)-ureidoglycine aminohydrolase: AK34_3241.
  (S)-Ureidoglycolate <=> Urea + Glyoxylate. (S)-Ureidoglycolate <=> Glyoxylate + Urea (R00776, EC 4.3.2.3). Catalysed by ureidoglycolate lyase: AK34_1161, AK34_2501.
  Urea => HCO3- + Ammonia. Urea + 2 H2O <=> HCO3- + 2 Ammonia (R13420, EC 3.5.1.5). Catalysed by urease subunit alpha: ureC (AK34_2268); urease subunit beta: ureB (AK34_2267); urease subunit gamma: ureA (AK34_2266).
  P1,P4-Bis(5'-adenosyl)tetraphosphate => ADP. P1,P4-Bis(5'-adenosyl)tetraphosphate + H2O <=> 2 ADP (R00125, EC 3.6.1.41). Catalysed by bis(5'-nucleosyl)-tetraphosphatase (symmetrical): apaH (AK34_2308).
  3',5'-Cyclic AMP => AMP. 3',5'-Cyclic AMP + H2O <=> AMP (R00191, EC 3.1.4.53). Catalysed by 3',5'-cyclic-AMP phosphodiesterase: AK34_1921.
  ATP => dATP. ATP + Formate <=> dATP + CO2 + H2O (R11634, EC 1.1.98.6). Catalysed by ribonucleoside-triphosphate reductase (formate): nrdD (AK34_5162).
  Guanine => GMP. GMP + Diphosphate <=> Guanine + 5-Phospho-alpha-D-ribose 1-diphosphate (R01229, EC 2.4.2.8). Catalysed by hypoxanthine phosphoribosyltransferase: AK34_2553.
  dGTP => dGMP. dGTP + H2O <=> dGMP + Diphosphate (R01855, EC 3.6.1.-). Catalysed by XTP/dITP diphosphohydrolase: rdgB (AK34_2184).
  dGMP <=> Deoxyguanosine. dGMP + H2O <=> Deoxyguanosine + Orthophosphate (R01968, EC 3.1.3.5). Catalysed by 5'/3'-nucleotidase: surE.
  dGMP <=> dGDP. ATP + dGMP <=> ADP + dGDP (R02090, EC 2.7.4.8). Catalysed by guanylate kinase: gmk.
  N6-Succino-2-amino-2'-deoxyadenylate => dZMP. N6-Succino-2-amino-2'-deoxyadenylate <=> dZMP + Fumarate (R12851, EC 4.3.2.2). Catalysed by adenylosuccinate lyase: purB.
  dZMP => dZDP. dZMP + ATP <=> dZDP + ADP (R12852, EC 2.7.4.8). Catalysed by guanylate kinase: gmk.
  dZDP => dZTP. dZDP + ATP <=> dZTP + ADP (R12853, EC 2.7.4.6). Catalysed by nucleoside-diphosphate kinase: AK34_1309.
  dGTP => Deoxyguanosine. dGTP + H2O <=> Deoxyguanosine + Triphosphate (R01856, EC 3.1.5.1). Catalysed by dGTPase: dgt (AK34_2750).
  GTP => Guanosine 3'-diphosphate 5'-triphosphate. ATP + GTP <=> AMP + Guanosine 3'-diphosphate 5'-triphosphate (R00429, EC 2.7.6.5). Catalysed by GTP pyrophosphokinase: AK34_1696; GTP diphosphokinase / guanosine-3',5'-bis(diphosphate) 3'-diphosphatase: AK34_2179.
  Guanosine 3'-diphosphate 5'-triphosphate <=> Guanosine 3',5'-bis(diphosphate). Guanosine 3'-diphosphate 5'-triphosphate + H2O <=> Guanosine 3',5'-bis(diphosphate) + Orthophosphate (R03409, EC 3.6.1.11, 3.6.1.40). Catalysed by exopolyphosphatase / guanosine-5'-triphosphate,3'-diphosphate pyrophosphatase: AK34_1860.
  Guanosine 3',5'-bis(diphosphate) <=> GDP. Guanosine 3',5'-bis(diphosphate) + H2O <=> GDP + Diphosphate (R00336, EC 3.1.7.2). Catalysed by GTP diphosphokinase / guanosine-3',5'-bis(diphosphate) 3'-diphosphatase: AK34_2179.
  GTP => dGTP. GTP + Formate <=> dGTP + CO2 + H2O (R11633, EC 1.1.98.6). Catalysed by ribonucleoside-triphosphate reductase (formate): nrdD.
  IDP <=> ITP. ATP + IDP <=> ADP + ITP (R00722, EC 2.7.4.6). Catalysed by nucleoside-diphosphate kinase: AK34_1309.
  ITP => IMP. ITP + H2O <=> IMP + Diphosphate (R00720, EC 3.6.1.66). Catalysed by XTP/dITP diphosphohydrolase: rdgB.
  ADP-ribose => D-Ribose 5-phosphate. ADP-ribose + H2O <=> AMP + D-Ribose 5-phosphate (R01054, EC 3.6.1.13, 3.6.1.-). Catalysed by ADP-ribose diphosphatase: AK34_876.
  alpha-D-Ribose 1-phosphate <=> D-Ribose 5-phosphate (R01057, EC 5.4.2.2). Catalysed by phosphomannomutase / phosphoglucomutase: AK34_2275.
  XTP => Xanthosine 5'-phosphate. XTP + H2O <=> Xanthosine 5'-phosphate + Diphosphate (R02720, EC 3.6.1.66). Catalysed by XTP/dITP diphosphohydrolase: rdgB.
  dIDP <=> dITP. ATP + dIDP <=> ADP + dITP (R03530, EC 2.7.4.6). Catalysed by nucleoside-diphosphate kinase: AK34_1309.
  dITP => 2'-Deoxyinosine 5'-phosphate. dITP + H2O <=> 2'-Deoxyinosine 5'-phosphate + Diphosphate (R03531, EC 3.6.1.66). Catalysed by XTP/dITP diphosphohydrolase: rdgB.
  2',3'-Cyclic AMP => 3'-AMP. 2',3'-Cyclic AMP + H2O <=> 3'-AMP (R03537, EC 3.1.4.16). Catalysed by 2',3'-cyclic-nucleotide 2'-phosphodiesterase / 3'-nucleotidase: AK34_207.
  3'-AMP => Adenosine. 3'-AMP + H2O <=> Adenosine + Orthophosphate (R01562, EC 3.1.3.6). Catalysed by 2',3'-cyclic-nucleotide 2'-phosphodiesterase / 3'-nucleotidase: AK34_207; 5'/3'-nucleotidase: surE.
  2',3'-Cyclic GMP => Guanosine 3'-phosphate. 2',3'-Cyclic GMP + H2O <=> Guanosine 3'-phosphate (R05135, EC 3.1.4.16). Catalysed by 2',3'-cyclic-nucleotide 2'-phosphodiesterase / 3'-nucleotidase: AK34_207.
  Guanosine 3'-phosphate => Guanosine. Guanosine 3'-phosphate + H2O <=> Guanosine + Orthophosphate (R02148, EC 3.1.3.6). Catalysed by 2',3'-cyclic-nucleotide 2'-phosphodiesterase / 3'-nucleotidase: AK34_207; 5'/3'-nucleotidase: surE.
  Sulfate => Adenylyl sulfate. ATP + Sulfate <=> Diphosphate + Adenylyl sulfate (R00529, EC 2.7.7.4). Catalysed by sulfate adenylyltransferase subunit 1: cysN (AK34_608); sulfate adenylyltransferase subunit 2: cysD (AK34_607).

Modules complete in this genome
  De novo purine biosynthesis, PRPP + glutamine => IMP (M00048)
  Adenine ribonucleotide biosynthesis, IMP => ADP,ATP (M00049)
  Guanine ribonucleotide biosynthesis, IMP => GDP,GTP (M00050)
  Deoxyribonucleotide biosynthesis, ADP/GDP/CDP/UDP => dATP/dGTP/dCTP/dUTP (M00053)
  PRPP biosynthesis, ribose-5P => PRPP (M00005)
  Guanine ribonucleotide degradation, GMP => Urate (M00959)
  Adenine ribonucleotide degradation, AMP => Urate (M00958)
